MapMan bin: Coenzyme metabolism > tetrapyrrol biosynthesis > uroporphyrinogen III formation
Species: Helianthus annuus
Database: MapMan bin assignment (PLAZA 5.0)
Identifier: 7.12.2
Parent bin: Coenzyme metabolism > tetrapyrrol biosynthesis
Child terms with annotated genes: Coenzyme metabolism > tetrapyrrol biosynthesis > uroporphyrinogen III formation > porphobilinogen synthase (1); Coenzyme metabolism > tetrapyrrol biosynthesis > uroporphyrinogen III formation > porphobilinogen deaminase (2); Coenzyme metabolism > tetrapyrrol biosynthesis > uroporphyrinogen III formation > uroporphyrinogen III synthase (2)

Coenzyme metabolism > tetrapyrrol biosynthesis > uroporphyrinogen III formation > porphobilinogen synthase (1):
HanXRQChr17g0559761

Coenzyme metabolism > tetrapyrrol biosynthesis > uroporphyrinogen III formation > porphobilinogen deaminase (2):
- HanXRQChr01g0007731
- HanXRQChr05g0153591

Coenzyme metabolism > tetrapyrrol biosynthesis > uroporphyrinogen III formation > uroporphyrinogen III synthase (2):
- HanXRQChr02g0038741
- HanXRQChr09g0268001
